Amino sugar and nucleotide sugar metabolism - Caulobacter vibrioides NA1000
KEGG pathway ccs00520
Organism: Caulobacter vibrioides NA1000 (Prokaryotes > Bacteria > Alphaproteobacteria > Caulobacter)
Projected from a reference pathway through KEGG orthologs, so not all of it need apply to this organism.
Class: Metabolism > Glycan biosynthesis and metabolism

## UDP-MurNAc biosynthesis, Fru-6P => UDP-MurNAc (module M00995, complete in this genome)
(1) D-Fructose 6-phosphate => D-Glucosamine 6-phosphate. L-Glutamine + D-Fructose 6-phosphate <=> L-Glutamate + D-Glucosamine 6-phosphate (R00768, EC 2.6.1.16). Catalysed by glutamine---fructose-6-phosphate transaminase (isomerizing): CCNA_00117, CCNA_00453, CCNA_00569.
(2) D-Glucosamine 6-phosphate <=> alpha-D-Glucosamine 1-phosphate. alpha-D-Glucosamine 1-phosphate <=> D-Glucosamine 6-phosphate (R02060, EC 5.4.2.10). Catalysed by phosphoglucosamine mutase: CCNA_00116.
(3) alpha-D-Glucosamine 1-phosphate => N-Acetyl-alpha-D-glucosamine 1-phosphate. Acetyl-CoA + alpha-D-Glucosamine 1-phosphate <=> CoA + N-Acetyl-alpha-D-glucosamine 1-phosphate (R05332, EC 2.3.1.157). Catalysed by bifunctional UDP-N-acetylglucosamine pyrophosphorylase / glucosamine-1-phosphate N-acetyltransferase: CCNA_02389.
(4) N-Acetyl-alpha-D-glucosamine 1-phosphate => UDP-N-acetyl-alpha-D-glucosamine. UTP + N-Acetyl-alpha-D-glucosamine 1-phosphate <=> Diphosphate + UDP-N-acetyl-alpha-D-glucosamine (R00416, EC 2.7.7.23). Catalysed by bifunctional UDP-N-acetylglucosamine pyrophosphorylase / glucosamine-1-phosphate N-acetyltransferase: CCNA_02389.
(5) UDP-N-acetyl-alpha-D-glucosamine => UDP-N-acetyl-3-(1-carboxyvinyl)-D-glucosamine. Phosphoenolpyruvate + UDP-N-acetyl-alpha-D-glucosamine <=> UDP-N-acetyl-3-(1-carboxyvinyl)-D-glucosamine + Orthophosphate (R00660, EC 2.5.1.7). Catalysed by UDP-N-acetylglucosamine 1-carboxyvinyltransferase: CCNA_02435.
(6) UDP-N-acetyl-3-(1-carboxyvinyl)-D-glucosamine => UDP-N-acetylmuramate. UDP-N-acetylmuramate + NAD+ <=> UDP-N-acetyl-3-(1-carboxyvinyl)-D-glucosamine + NADH + H+ (R03191, EC 1.3.1.98). Catalysed by UDP-N-acetylmuramate dehydrogenase: CCNA_02628. Alternatively: UDP-N-acetylmuramate + NADP+ <=> UDP-N-acetyl-3-(1-carboxyvinyl)-D-glucosamine + NADPH + H+ (R03192, EC 1.3.1.98). Catalysed by UDP-N-acetylmuramate dehydrogenase: CCNA_02628.

## UDP-Glc biosynthesis, Glc => UDP-Glc (module M00549, complete in this genome)
(1) alpha-D-Glucose => alpha-D-Glucose 6-phosphate. ATP + alpha-D-Glucose <=> ADP + alpha-D-Glucose 6-phosphate (R01786, EC 2.7.1.2). Catalysed by glucokinase: glk (CCNA_02133), CCNA_03269.
(2) alpha-D-Glucose 6-phosphate <=> D-Glucose 1-phosphate. D-Glucose 1-phosphate <=> alpha-D-Glucose 6-phosphate (R00959, EC 5.4.2.2). Catalysed by phosphoglucomutase: CCNA_00083; phosphomannomutase / phosphoglucomutase: CCNA_02347.
(3) D-Glucose 1-phosphate <=> UDP-glucose. UTP + D-Glucose 1-phosphate <=> Diphosphate + UDP-glucose (R00289, EC 2.7.7.9). Catalysed by UTP--glucose-1-phosphate uridylyltransferase: CCNA_03752.

## GDP-D-Rha4N biosynthesis, Fru-6P => GDP-D-Rha4N (module M01006, complete in this genome)
(1) D-Fructose 6-phosphate <=> D-Mannose 6-phosphate. D-Mannose 6-phosphate <=> D-Fructose 6-phosphate (R00772, EC 5.3.1.8). Catalysed by mannose-6-phosphate isomerase: CCNA_03732.
(2) D-Mannose 6-phosphate <=> D-Mannose 1-phosphate (R01818, EC 5.4.2.8). Catalysed by phosphomannomutase / phosphoglucomutase: CCNA_02347.
(3) D-Mannose 1-phosphate <=> GDP-mannose. GTP + D-Mannose 1-phosphate <=> Diphosphate + GDP-mannose (R00885, EC 2.7.7.13). Catalysed by mannose-1-phosphate guanylyltransferase: CCNA_03733.
(4) GDP-mannose => GDP-4-dehydro-6-deoxy-D-mannose. GDP-mannose <=> GDP-4-dehydro-6-deoxy-D-mannose + H2O (R00888, EC 4.2.1.47). Catalysed by GDPmannose 4,6-dehydratase: CCNA_00472, CCNA_01062.
(5) GDP-4-dehydro-6-deoxy-D-mannose => GDP-4-amino-4,6-dideoxy-alpha-D-mannose. GDP-4-amino-4,6-dideoxy-alpha-D-mannose + 2-Oxoglutarate <=> GDP-4-dehydro-6-deoxy-D-mannose + L-Glutamate (R10460, EC 2.6.1.102). Catalysed by perosamine synthetase: CCNA_01064.

## UDP-GlcA/GalA biosynthesis, UDP-Glc => UDP-GlcA => UDP-GalA (module M00999, complete in this genome)
(1) UDP-glucose => UDP-glucuronate. UDP-glucose + H2O + 2 NAD+ <=> UDP-glucuronate + 2 NADH + 2 H+ (R00286, EC 1.1.1.22). Catalysed by UDPglucose 6-dehydrogenase: CCNA_02464, CCNA_02465.
(2) UDP-glucuronate <=> UDP-D-galacturonate (R01385, EC 5.1.3.6). Catalysed by UDP-glucuronate 4-epimerase: CCNA_02463.

## UDP-Galf biosynthesis, UDP-Glc => UDP-Galf (module M01004, complete in this genome)
(1) UDP-glucose <=> UDP-alpha-D-galactose (R00291, EC 5.1.3.2). Catalysed by UDP-glucose 4-epimerase: CCNA_00090, CCNA_02466.
(2) UDP-alpha-D-galactose <=> UDP-alpha-D-galactofuranose (R00505, EC 5.4.99.9). Catalysed by UDP-galactopyranose mutase: CCNA_00465.

## UDP-MurNAc biosynthesis, anhMurNAc => UDP-MurNAc (module M00996, partly present)
(1) 1,6-Anhydro-N-acetyl-beta-muramate => N-Acetylmuramic acid 6-phosphate. ATP + 1,6-Anhydro-N-acetyl-beta-muramate + H2O <=> ADP + N-Acetylmuramic acid 6-phosphate (R12755, EC 2.7.1.170). Catalysed by anhydro-N-acetylmuramic acid kinase: CCNA_01945.
(2) N-Acetylmuramic acid 6-phosphate => N-Acetylmuramate. Reaction R11785. No gene is listed for this step.
(3) N-Acetylmuramate => N-Acetylmuramic acid alpha-1-phosphate. N-Acetylmuramate + ATP <=> N-Acetylmuramic acid alpha-1-phosphate + ADP (R11024, EC 2.7.1.221). Catalysed by N-acetylmuramate 1-kinase: CCNA_03649.
(4) N-Acetylmuramic acid alpha-1-phosphate => UDP-N-acetylmuramate. N-Acetylmuramic acid alpha-1-phosphate + UTP <=> UDP-N-acetylmuramate + Diphosphate (R11025, EC 2.7.7.99). Catalysed by N-acetyl-alpha-D-muramate 1-phosphate uridylyltransferase: CCNA_03650.

## Further reactions
  UDP-glucuronate => UDP-D-xylose. UDP-glucuronate <=> UDP-D-xylose + CO2 (R01384, EC 4.1.1.35). Catalysed by UDP-glucuronate decarboxylase: CCNA_01204.
  N-Acetyl-D-glucosamine 6-phosphate => D-Glucosamine 6-phosphate. N-Acetyl-D-glucosamine 6-phosphate + H2O <=> D-Glucosamine 6-phosphate + Acetate (R02059, EC 3.5.1.25). Catalysed by N-acetylglucosamine-6-phosphate deacetylase: CCNA_00452, CCNA_00568.
  N-Acetyl-D-glucosamine => N-Acetyl-D-glucosamine 6-phosphate. Protein N(pi)-phospho-L-histidine + N-Acetyl-D-glucosamine <=> Protein histidine + N-Acetyl-D-glucosamine 6-phosphate (R05199, EC 2.7.1.193). Catalysed by N-acetylglucosamine PTS system EIICBA or EIICB component: CCNA_00458, CCNA_00572.
  N-Acetyl-D-glucosamine => N-Acetyl-alpha-D-glucosamine 1-phosphate. N-Acetyl-D-glucosamine + ATP <=> N-Acetyl-alpha-D-glucosamine 1-phosphate + ADP (R08968, EC 2.7.1.162, 2.7.1.-). Catalysed by N-acetylmuramate 1-kinase: CCNA_03649.
  Chitobiose => N-Acetyl-D-glucosamine. Chitobiose + H2O <=> 2 N-Acetyl-D-glucosamine (R00022, EC 3.2.1.52). Catalysed by beta-N-acetylhexosaminidase: CCNA_02085; hexosaminidase: CCNA_00456.
  alpha-D-Glucose 6-phosphate <=> beta-D-Fructose 6-phosphate (R02740, EC 5.3.1.9). Catalysed by glucose-6-phosphate isomerase: CCNA_00222.
  alpha-D-Glucose 6-phosphate <=> D-Fructose 6-phosphate (R13199, EC 5.3.1.9). Catalysed by glucose-6-phosphate isomerase: CCNA_00222.
  D-Glucose 1-phosphate => dTDP-glucose. dTTP + D-Glucose 1-phosphate <=> Diphosphate + dTDP-glucose (R02328, EC 2.7.7.24). Catalysed by glucose-1-phosphate thymidylyltransferase: CCNA_01199.
  1,4-beta-D-Xylan => D-Xylose. D-Xylose + 1,4-beta-D-Xylan <=> 1,4-beta-D-Xylan + H2O (R01433, EC 3.2.1.37). Catalysed by xylan 1,4-beta-xylosidase: CCNA_01040, xynB2 (CCNA_02442), CCNA_02893.
  UDP-L-arabinose <=> UDP-L-arabinofuranose (R09009, EC 5.4.99.9). Catalysed by UDP-galactopyranose mutase: CCNA_00465.
  Arabinan => L-Arabinose. Arabinan + H2O <=> Arabinan + L-Arabinose (R01762, EC 3.2.1.55). Catalysed by alpha-L-arabinofuranosidase: abfA (CCNA_01489).
  D-Mannose => D-Mannose 6-phosphate. Protein N(pi)-phospho-L-histidine + D-Mannose <=> Protein histidine + D-Mannose 6-phosphate (R02630, EC 2.7.1.191). Catalysed by mannose PTS system EIIA component: CCNA_00240.
  D-Fructose => D-Fructose 6-phosphate. ATP + D-Fructose <=> ADP + D-Fructose 6-phosphate (R00760, EC 2.7.1.4). Catalysed by fructokinase: CCNA_01192, CCNA_02549.

## Modules complete in this genome
  UDP-Glc biosynthesis, Glc => UDP-Glc (M00549)
  UDP-GlcNAc biosynthesis, prokaryotes, Fru-6P => UDP-GlcNAc (M00909)
  UDP-MurNAc biosynthesis, Fru-6P => UDP-MurNAc (M00995)
  UDP-GlcA/GalA biosynthesis, UDP-Glc => UDP-GlcA => UDP-GalA (M00999)
  GDP-D-Rha4N biosynthesis, Fru-6P => GDP-D-Rha4N (M01006)
  UDP-Galf biosynthesis, UDP-Glc => UDP-Galf (M01004)
  GDP-Man biosynthesis, Fru-6P => GDP-Man (M01000)
